A KEGG organism pathway
Organism: Nitrosomonas ureae (Prokaryotes > Bacteria > Betaproteobacteria > Nitrosomonas)
The steps and any description are KEGG's general ones. This genome's genes are matched to them by orthology.

[Reaction sequence 1 (genes listed for only part of it)]
Step 1: Sulfur-carrier protein => Adenylyl-[sulfur-carrier protein]. Reaction R07459. No gene is listed for this step.
Step 2: Adenylyl-[sulfur-carrier protein] => Thiocarboxy-[sulfur-carrier protein]. Reaction R07461. No gene is listed for this step.
Step 3: New starting compound: Glycine => Iminoglycine. Glycine + Oxygen <=> Iminoglycine + Hydrogen peroxide (R07463, EC 1.4.3.19). Catalysed by glycine oxidase: ATY38_05960.
Step 4: 1-Deoxy-D-xylulose 5-phosphate + Iminoglycine + Thiocarboxy-[sulfur-carrier protein] => 2-[(2R,5Z)-2-Carboxy-4-methylthiazol-5(2H)-ylidene]ethyl phosphate. 1-Deoxy-D-xylulose 5-phosphate + Iminoglycine + Thiocarboxy-[sulfur-carrier protein] <=> 2-[(2R,5Z)-2-Carboxy-4-methylthiazol-5(2H)-ylidene]ethyl phosphate + Sulfur-carrier protein + 2 H2O (R10247, EC 2.8.1.10). Catalysed by thiazole synthase: ATY38_13685.
Step 5: 2-[(2R,5Z)-2-Carboxy-4-methylthiazol-5(2H)-ylidene]ethyl phosphate => 2-(2-Carboxy-4-methylthiazol-5-yl)ethyl phosphate. Reaction R09977. No gene is listed for this step.
Step 6: New starting compound: Aminoimidazole ribotide => 4-Amino-2-methyl-5-(phosphooxymethyl)pyrimidine. Aminoimidazole ribotide + S-Adenosyl-L-methionine <=> 4-Amino-2-methyl-5-(phosphooxymethyl)pyrimidine + 5'-Deoxyadenosine + L-Methionine + Formate + CO (R03472, EC 4.1.99.17). Catalysed by phosphomethylpyrimidine synthase: ATY38_04960.
Step 7: 4-Amino-2-methyl-5-(phosphooxymethyl)pyrimidine => 4-Amino-5-hydroxymethyl-2-methylpyrimidine diphosphate. ATP + 4-Amino-2-methyl-5-(phosphooxymethyl)pyrimidine <=> ADP + 4-Amino-5-hydroxymethyl-2-methylpyrimidine diphosphate (R04509, EC 2.7.4.7). Catalysed by hydroxymethylpyrimidine/phosphomethylpyrimidine kinase: ATY38_03100.
Step 8: 4-Amino-5-hydroxymethyl-2-methylpyrimidine diphosphate + 2-(2-Carboxy-4-methylthiazol-5-yl)ethyl phosphate => Thiamin monophosphate. 4-Amino-5-hydroxymethyl-2-methylpyrimidine diphosphate + 2-(2-Carboxy-4-methylthiazol-5-yl)ethyl phosphate <=> Thiamin monophosphate + Diphosphate + CO2 (R10712, EC 2.5.1.3). Catalysed by thiamine-phosphate pyrophosphorylase: ATY38_03095.
Step 9: Thiamin monophosphate => Thiamin diphosphate. ATP + Thiamin monophosphate <=> ADP + Thiamin diphosphate (R00617, EC 2.7.4.16). Catalysed by thiamine-monophosphate kinase: ATY38_03490.

[Reaction sequence 2 (genes listed for only part of it)]
Step 1: 5-(2-Hydroxyethyl)-4-methylthiazole => 4-Methyl-5-(2-phosphooxyethyl)thiazole. Reaction R04448. No gene is listed for this step.
Step 2: New starting compound: 4-Amino-5-hydroxymethyl-2-methylpyrimidine => 4-Amino-2-methyl-5-(phosphooxymethyl)pyrimidine. ATP + 4-Amino-5-hydroxymethyl-2-methylpyrimidine <=> ADP + 4-Amino-2-methyl-5-(phosphooxymethyl)pyrimidine (R03471, EC 2.7.1.49). Catalysed by hydroxymethylpyrimidine/phosphomethylpyrimidine kinase: ATY38_03100.
Step 3: 4-Amino-2-methyl-5-(phosphooxymethyl)pyrimidine => 4-Amino-5-hydroxymethyl-2-methylpyrimidine diphosphate. Reaction R04509 (ATY38_03100), as in step 7 of reaction sequence 1.
Step 4: 4-Amino-5-hydroxymethyl-2-methylpyrimidine diphosphate + 4-Methyl-5-(2-phosphooxyethyl)thiazole => Thiamin monophosphate. 4-Amino-5-hydroxymethyl-2-methylpyrimidine diphosphate + 4-Methyl-5-(2-phosphooxyethyl)thiazole <=> Diphosphate + Thiamin monophosphate (R03223, EC 2.5.1.3). Catalysed by thiamine-phosphate pyrophosphorylase: ATY38_03095.

[Further reactions]
* Thiamin monophosphate => Thiamine. Thiamin monophosphate + H2O <=> Thiamine + Orthophosphate (R02135, EC 3.1.3.100). Catalysed by ribosome biogenesis GTPase / thiamine phosphate phosphatase: ATY38_05485.
* Thiamin diphosphate => Thiamin monophosphate. Thiamin diphosphate + H2O <=> Thiamin monophosphate + Orthophosphate (R00615, EC 3.6.1.-). Catalysed by ribosome biogenesis GTPase / thiamine phosphate phosphatase: ATY38_05485.
* Thiamin diphosphate => Thiamin triphosphate. Thiamin diphosphate + ADP <=> Thiamin triphosphate + AMP (R11319, EC 2.7.4.3). Catalysed by adenylate kinase: ATY38_05790.
* D-Glyceraldehyde 3-phosphate + Pyruvate => 1-Deoxy-D-xylulose 5-phosphate. Pyruvate + D-Glyceraldehyde 3-phosphate <=> 1-Deoxy-D-xylulose 5-phosphate + CO2 (R05636, EC 2.2.1.7). Catalysed by 1-deoxy-D-xylulose-5-phosphate synthase: ATY38_07065.
* [Enzyme]-cysteine + L-Cysteine => [Enzyme]-S-sulfanylcysteine. [Enzyme]-cysteine + L-Cysteine <=> [Enzyme]-S-sulfanylcysteine + L-Alanine (R07460, EC 2.8.1.7). Catalysed by cysteine desulfurase: ATY38_06055.

Name of this pathway: Thiamine metabolism - Nitrosomonas ureae
KEGG pathway nur00730
Class: Metabolism > Metabolism of cofactors and vitamins
